# Valine, leucine and isoleucine degradation - Desulfitobacterium dehalogenans
KEGG pathway ddh00280
Organism: Desulfitobacterium dehalogenans (Prokaryotes > Bacteria > Clostridia > Desulfitobacterium)
Projected from a reference pathway through KEGG orthologs, so not all of it need apply to this organism.
Class: Metabolism > Amino acid metabolism

Reactions:
* L-Leucine <=> 4-Methyl-2-oxopentanoate. L-Leucine + 2-Oxoglutarate <=> 4-Methyl-2-oxopentanoate + L-Glutamate (R01090, EC 2.6.1.42). Catalysed by branched-chain amino acid aminotransferase: Desde_1972.
* Enzyme N6-(dihydrolipoyl)lysine => Enzyme N6-(lipoyl)lysine. Enzyme N6-(dihydrolipoyl)lysine + NAD+ <=> Enzyme N6-(lipoyl)lysine + NADH + H+ (R07618, EC 1.8.1.4). Catalysed by dihydrolipoyl dehydrogenase: Desde_3461.
* 3-Methylbutanoyl-CoA => 3-Methylcrotonyl-CoA. 3-Methylbutanoyl-CoA + FAD <=> 3-Methylcrotonyl-CoA + FADH2 (R04095, EC 1.3.8.7). Catalysed by acyl-CoA dehydrogenase: Desde_2892.
* Propanoyl-CoA => (S)-Methylmalonyl-CoA. ATP + Propanoyl-CoA + HCO3- <=> ADP + Orthophosphate + (S)-Methylmalonyl-CoA (R01859, EC 6.4.1.3). Catalysed by propionyl-CoA carboxylase beta subunit: Desde_0788.
* (R)-Methylmalonyl-CoA <=> Succinyl-CoA (R00833, EC 5.4.99.2). Catalysed by methylmalonyl-CoA mutase, N-terminal domain: Desde_3607; methylmalonyl-CoA mutase, C-terminal domain: Desde_3606.
* (S)-2-Methylbutanoyl-CoA => 2-Methylbut-2-enoyl-CoA. (S)-2-Methylbutanoyl-CoA + Acceptor <=> 2-Methylbut-2-enoyl-CoA + Reduced acceptor (R03172, EC 1.3.8.1, 1.3.8.7). Catalysed by butyryl-CoA dehydrogenase: Desde_2314; acyl-CoA dehydrogenase: Desde_2892.
* 2-Methylacetoacetyl-CoA => Propanoyl-CoA + Acetyl-CoA. Propanoyl-CoA + Acetyl-CoA <=> CoA + 2-Methylacetoacetyl-CoA (R00927, EC 2.3.1.16). Catalysed by acetyl-CoA acyltransferase: Desde_3890.
* Acetyl-CoA <=> Acetoacetyl-CoA. 2 Acetyl-CoA <=> CoA + Acetoacetyl-CoA (R00238, EC 2.3.1.16, 2.3.1.9). Catalysed by acetyl-CoA C-acetyltransferase: Desde_0524, Desde_0528, Desde_2308, Desde_2981, Desde_3604; acetyl-CoA acyltransferase: Desde_3890.
* 2-Methylpropanoyl-CoA => 2-Methylprop-2-enoyl-CoA. 2-Methylpropanoyl-CoA + Acceptor <=> 2-Methylprop-2-enoyl-CoA + Reduced acceptor (R02661, EC 1.3.8.1, 1.3.8.7). Catalysed by butyryl-CoA dehydrogenase: Desde_2314; acyl-CoA dehydrogenase: Desde_2892.
* (S)-Methylmalonate semialdehyde => Methylmalonate. (S)-Methylmalonate semialdehyde + NAD+ + H2O <=> Methylmalonate + NADH + H+ (R03869, EC 1.2.1.3). Catalysed by aldehyde dehydrogenase (NAD+): Desde_0807, Desde_1614.
* L-Valine <=> 3-Methyl-2-oxobutanoic acid. L-Valine + 2-Oxoglutarate <=> 3-Methyl-2-oxobutanoic acid + L-Glutamate (R01214, EC 2.6.1.42). Catalysed by branched-chain amino acid aminotransferase: Desde_1972.
* L-Isoleucine <=> (S)-3-Methyl-2-oxopentanoic acid. L-Isoleucine + 2-Oxoglutarate <=> (S)-3-Methyl-2-oxopentanoic acid + L-Glutamate (R02199, EC 2.6.1.42). Catalysed by branched-chain amino acid aminotransferase: Desde_1972.
